Organism: Punica granatum
Source: MapMan bin assignment (PLAZA 5.0)

Genes assigned to this bin (1):
- PGR142G1470

MapMan bin: Photosynthesis > photophosphorylation > cytochrome b6/f complex > assembly > CCB cytochrome b6 maturation system (system IV) > assembly factor (CCB1)
Identifier: 1.1.2.9.1.1
Parent bin: Photosynthesis > photophosphorylation > cytochrome b6/f complex > assembly > CCB cytochrome b6 maturation system (system IV)
